Glucosinolate biosynthesis in Nocardia wallacei
Subsystem of 480035.4 (emmamglass/ProbioticsAndWomensHealth), a genome-scale metabolic model of Nocardia wallacei. It holds 6 reactions and 1 gene.
The model file names no subsystems; reactions are grouped by the subsystem or pathway that their identifiers have in BiGG, VMH, KEGG or MetaCyc, so a group may be only a fragment of its pathway.
Identifiers like ntp:CRH09_28335 are KEGG genes, often of other species, which seem to stand in for this genome's matching genes.

1. 2-(2'-methylthio)ethylmalate hydroxymutase (rxn13975_c), EC 5.4.4.-
   2-(2'-Methylthio)ethylmalate ⇌ 3-(2'-Methylthio)ethylmalate  (cytosol)
   Genes: ntp:CRH09_28335

2. 2-(3'-methylthio)heptylmalate hydroxymutase (rxn14156_c), EC 5.4.4.-
   2-(7'-Methylthio)heptylmalate ⇌ 3-(7'-Methylthio)heptylmalate  (cytosol)
   Genes: ntp:CRH09_28335

3. 2-(3'-methylthio)butylmalate hydroxymutase (rxn14059_c), EC 5.4.4.-
   2-(4'-Methylthio)butylmalate ⇌ 3-(4'-Methylthio)butylmalate  (cytosol)
   Genes: ntp:CRH09_28335

4. 2-(3'-methylthio)pentylmalate hydroxymutase (rxn14278_c), EC 5.4.4.-
   2-(5'-Methylthio)pentylmalate ⇌ 3-(5'-Methylthio)pentylmalate  (cytosol)
   Genes: ntp:CRH09_28335

5. 2-(3'-methylthio)hexylmalate hydroxymutase (rxn13995_c), EC 5.4.4.-
   2-(6'-Methylthio)hexylmalate ⇌ 3-(6'-Methylthio)hexylmalate  (cytosol)
   Genes: ntp:CRH09_28335

6. 2-(3'-methylthio)propylmalate hydroxymutase (rxn14248_c), EC 5.4.4.-
   2-(3'-Methylthio)propylmalate ⇌ 3-(3'-Methylthio)propylmalate  (cytosol)
   Genes: ntp:CRH09_28335